Organism: Miscanthus sinensis
Source: MapMan bin assignment (PLAZA 5.0)

Genes assigned to this bin (2):
- Misin11G144400
- Misin12G149700

MapMan bin: Lipid metabolism > sphingolipid biosynthesis > glycosylinositol phosphorylceramide (GIPC) biosynthesis > inositol phosphorylceramide glucuronosyltransferase (IPUT1)
Identifier: 5.4.14.2
Parent bin: Lipid metabolism > sphingolipid biosynthesis > glycosylinositol phosphorylceramide (GIPC) biosynthesis
